# A6JHG7
Organism: Rattus norvegicus (translated from human by orthology)
Identifier: A6JHG7

Regulation collected from pathway and interaction resources:
Paxip1 activates A6JHG7 [HPRD, Lit-BM-17, SIGNOR; PMID 10908331, 17925232]
A0A8I5ZXQ4 inhibits A6JHG7 [SIGNOR; PMID 25631048]
A6HC52 activates A6JHG7 [SPIKE; PMID 17035528]
A6KCA8 activates A6JHG7 [SPIKE; PMID 18495817]
Lhx2 activates A6JHG7 [SPIKE; PMID 19906857]
Mapk8 activates A6JHG7 [CancerCellMap, HPRD, Kinexus, PhosphoPoint, SPIKE, Wang; PMID 11700324]
Pax6 (Paired box protein Pax-6) inhibits A6JHG7 [SPIKE; PMID 10354469]
Ppm1b inhibits A6JHG7 [SIGNOR; PMID 25631048]
Signalling regulators without a cited paper, each activates A6JHG7: Pofut1 [Cui2007, Wang]
Wt1 represses transcription of A6JHG7 [DoRothEA-A, ExTRI, NTNU.Curated, RegNetwork, SIGNOR, TRED, TRRUST, DoRothEA confidence A; PMID 19401348, 21378168, 7720589, 9738017, 9916932]
Pax6 (Paired box protein Pax-6) represses transcription of A6JHG7 [ExTRI, GEREDB, NTNU.Curated, Pavlidis2021; PMID 10804178, 11003833, 12721955]
A6JNM5 induces transcription of A6JHG7 [ExTRI, NTNU.Curated; PMID 21378168]
Yy1 induces transcription of A6JHG7 [ExTRI, GEREDB, NTNU.Curated, Pavlidis2021; PMID 15013809]
Transcription factors without a cited paper, each represses transcription of A6JHG7: A0A8I5ZSJ5 [TFe, DoRothEA confidence A]
Binding partners, no direction known: Eya1 [SPIKE; PMID 16916509]; Id2 [Cui2007, HPRD, NetPath, SPIKE, Wang; PMID 11134340]; Mapk8ip1 [CancerCellMap, Cui2007, HPRD, Wang; PMID 11700324]; Pax5 [Cui2007, Wang]; Smad2 [Cui2007, Wang]; Smad3 [Cui2007, Wang]; Smad4 [Cui2007, Wang]